# Ribosome - Aquabacterium sp. J223
KEGG pathway aqj03010
Organism: Aquabacterium sp. J223 (Prokaryotes > Bacteria > Betaproteobacteria > Aquabacterium)
The steps and any description are KEGG's general ones. This genome's genes are matched to them by orthology.
Only part of this genome's gene assignments is listed here.
Class: Genetic Information Processing > Translation

## Genes
rplK (LRS07_03310): large subunit ribosomal protein L11 [K02867]
rplN (LRS07_03425): large subunit ribosomal protein L14 [K02874]
rplP (LRS07_03405): large subunit ribosomal protein L16 [K02878]
rplR (LRS07_03455): large subunit ribosomal protein L18 [K02881]
rplX (LRS07_03430): large subunit ribosomal protein L24 [K02895]
rpmB (LRS07_06410): large subunit ribosomal protein L28 [K02902]
rplC (LRS07_03370): large subunit ribosomal protein L3 [K02906]
rpmG (LRS07_06405): large subunit ribosomal protein L33 [K02913]
rpmJ (LRS07_03480): large subunit ribosomal protein L36 [K02919]
rpsA (LRS07_09930): small subunit ribosomal protein S1 [K02945]
rpsL (LRS07_03345): small subunit ribosomal protein S12 [K02950]
rpsS (LRS07_03390): small subunit ribosomal protein S19 [K02965]
rpsG (LRS07_03350): small subunit ribosomal protein S7 [K02992]
rpsH (LRS07_03445): small subunit ribosomal protein S8 [K02994]
rpsI (LRS07_04120): small subunit ribosomal protein S9 [K02996]
